xylan biosynthesis

Organism: Brachypodium distachyon
Source: BrachypodiumCyc table of 20230103 (computationally predicted pathway/genome database)

Reaction steps:
1. UDP-α-D-xylose + a (1→4)-β-D-xylan => UDP + a (1→4)-β-D-xylan (EC 2.4.2.24; RXN-9104)
   enzyme: α-xylosyltransferase, encoded by Bradi1g16540, Bradi1g25107, Bradi1g25117, Bradi1g25130, Bradi1g25150, Bradi1g25157, Bradi1g33320, Bradi1g50170, Bradi1g65750, Bradi2g00290, Bradi2g03380, Bradi2g16840, Bradi2g37970, Bradi2g46410, Bradi3g16307, Bradi3g22345, Bradi3g23120, Bradi3g34490, Bradi3g45515, Bradi4g05027, Bradi5g02350, Bradi5g24290
2. UDP-α-D-glucuronate + a (1→4)-β-D-xylan => a glucuronoxylan + UDP (EC 2.4.1; RXN-9094)
   no enzyme is linked to this step in the database
3. UDP-β-L-arabinopyranose + a (1→4)-β-D-xylan => an arabinoxylan + UDP (EC 2.4.2; RXN-9093)
   no enzyme is linked to this step in the database
   follows step 1

Genes (22): Bradi1g16540, Bradi1g25107, Bradi1g25117, Bradi1g25130, Bradi1g25150, Bradi1g25157, Bradi1g33320, Bradi1g50170, Bradi1g65750, Bradi2g00290, Bradi2g03380, Bradi2g16840, Bradi2g37970, Bradi2g46410, Bradi3g16307, Bradi3g22345, Bradi3g23120, Bradi3g34490, Bradi3g45515, Bradi4g05027, Bradi5g02350, Bradi5g24290

Identifier: PWY-5800
Pathway class: Secondary Cell Wall
Linked pathways: UDP-α-D-xylose -> UDP-α-D-xylose biosynthesis
Evidence in the reference record: experimental
References: PMID 17944810

Summary (from the reference record of this pathway):
Xylans are a major group of hemicellulose present in the plant cell wall especially in the secondary cell wall and considered to be the second most abundant biopolymer in the plant kingdom. They consist of an β-(1- 4) linked D-xylosyl back bone partially substituted on C2 or C3 position with α- linked L-arabinose or acetyl esters or 4-O-methyl D-glucuronate or D-glucuronate. The ratio and type of substitution vary from plant to plant and even between cell types with in the same plant. While the primary cell walls of dicot plants have α-D-glucuronate (GlcA) and/or 4-O-methyl-α-D-glucuronate (4-O-Me-GlcA) residues as at O-2 of one out of every 6 to 12 xylosyl residue, the xylans in primary walls of grasses have abundant α-L-arabinofuranosyl side chains attached through (1-3) and (1-2) linkages and have only a small amount of glucuronosyl side chains[PMID 11469588].
